Protein homeostasis > proteolysis > serine-type peptidase activities > S16-class protease (LON)
Zoysia japonica ssp. nagirizaki, MapMan bin assignment (PLAZA 5.0)

Identifier: 19.4.2.4
Parent bin: Protein homeostasis > proteolysis > serine-type peptidase activities

Genes assigned to this bin (8):
Zjn_sc00010.1.g01520.1.sm.mkhc, Zjn_sc00012.1.g03700.1.sm.mkhc, Zjn_sc00050.1.g00980.1.sm.mkhc, Zjn_sc00001.1.g00300.1.sm.mkhc, Zjn_sc00011.1.g03030.1.sm.mkhc, Zjn_sc00044.1.g05260.1.sm.mkhc, Zjn_sc00122.1.g00530.1.sm.mkhc, Zjn_sc00001.1.g08920.1.am.mk
